Siroheme biosynthesis in Sulfurimonas gotlandica GD1

Class: Porphyrin-containing compound metabolism. Proteins placed by automatic annotation (unreviewed entries).

Sub-pathway: sirohydrochlorin from precorrin-2
Step 1 of 1: precorrin-2 dehydrogenase (EC 1.3.1.76). Genes: cysG (SMGD1_1434, B6BHG2)
  precorrin-2 + NAD(+) = sirohydrochlorin + NADH + 2 H(+) [RHEA:15613]

Not placed at a step:
Other members. Genes: cobA (SMGD1_1408, B6BHD8)
